Organism: Aquabacterium soli. Proteins placed by automatic annotation (unreviewed entries).

Sub-pathway: lipid IV(A) from (3R)-3-hydroxytetradecanoyl-[acyl-carrier-protein] and UDP-N-acetyl-alpha-D-glucosamine
Step 1 of 6: acyl-[acyl-carrier-protein]--UDP-N-acetylglucosamine O-acyltransferase (EC 2.3.1.129). Genes: lpxA (EIP75_15240, A0A3R8TS45)
  a (3R)-hydroxyacyl-[ACP] + UDP-N-acetyl-alpha-D-glucosamine = a UDP-3-O-[(3R)-3-hydroxyacyl]-N-acetyl-alpha-D-glucosamine + holo-[ACP] [RHEA:67812]
Step 2 of 6: UDP-3-O-acyl-N-acetylglucosamine deacetylase (EC 3.5.1.108). Genes: lpxC (EIP75_16600, A0A3R8TRP1)
  a UDP-3-O-[(3R)-3-hydroxyacyl]-N-acetyl-alpha-D-glucosamine + H2O = a UDP-3-O-[(3R)-3-hydroxyacyl]-alpha-D-glucosamine + acetate [RHEA:67816]
Step 4 of 6: UDP-2,3-diacylglucosamine diphosphatase (EC 3.6.1.54). Genes: lpxH (EIP75_03995, A0A3R8U6G0)
  UDP-2-N,3-O-bis[(3R)-3-hydroxytetradecanoyl]-alpha-D-glucosamine + H2O = 2-N,3-O-bis[(3R)-3-hydroxytetradecanoyl]-alpha-D-glucosaminyl 1-phosphate + UMP + 2 H(+) [RHEA:25213]
Step 6 of 6: tetraacyldisaccharide 4'-kinase (EC 2.7.1.130). Genes: lpxK (EIP75_05320, A0A3R8U6D4)
  a lipid A disaccharide + ATP = a lipid IVA + ADP + H(+) [RHEA:67840]

Pathway: lipid IV(A) biosynthesis (glycolipid biosynthesis) in Aquabacterium soli.
